Organism: Halorubrum lacusprofundi ATCC 49239. Proteins placed by automatic annotation (unreviewed entries).

Member: 7-carboxy-7-deazaguanine synthase (EC 4.3.99.3). Genes: queE (Hlac_3058, B9LV87)
  6-carboxy-5,6,7,8-tetrahydropterin + H(+) = 7-carboxy-7-carbaguanine + NH4(+) [RHEA:27974]
Member: 7-cyano-7-deazaguanine synthase (EC 6.3.4.20). Genes: queC (Hlac_3059, B9LV88)
  7-carboxy-7-carbaguanine + NH4(+) + 2 ATP = 7-cyano-7-carbaguanine + 2 AMP + 2 diphosphate + 2 H(+) [RHEA:27982]

Pathway: 7-cyano-7-deazaguanine biosynthesis (purine metabolism) in Halorubrum lacusprofundi ATCC 49239.
